Path2Models BMID000000141879: Tetracycline biosynthesis
Organism: Psychrobacter cryohalolentis (strain K5)
1 reaction and 4 genes.
The model assigns no subsystems; reactions are grouped by the KEGG pathway of their KEGG reaction, so a group may be only a fragment of its pathway. Arrows are two-way because the pipeline did not curate directions.

1. Acetyl-CoA:carbon-dioxide ligase (ADP-forming), EC 6.4.1.2
   H(+) + malonyl-CoA(5-) + ADP + phosphate <=> acetyl-CoA(4-) + ATP + bicarbonate  (intracellular)
   Genes: PCRYO_RS00890 or accD or accC or accB